Organism: Zea mays
Source: MapMan bin assignment (PLAZA 5.0)

Genes assigned to this bin (2):
- LOC103632335 (uncharacterized LOC103632335)
- LOC100191915 (uncharacterized LOC100191915)

MapMan bin: Vesicle trafficking > post-Golgi trafficking > vesicle tethering > RAB5-RAB7-dependent pathway > RAB5 plant-specific effector (PUF2)
Identifier: 22.3.4.5.4
Parent bin: Vesicle trafficking > post-Golgi trafficking > vesicle tethering > RAB5-RAB7-dependent pathway
